A KEGG organism pathway
Organism: Pseudonocardia broussonetiae (Prokaryotes > Bacteria > Actinomycetota > Pseudonocardia)
Derived from the reference map by orthology, which does not show that the pathway is active here.

Reaction sequence 1:
Step 1: Cob(II)yrinate a,c diamide => Adenosyl cobyrinate a,c diamide. 2 ATP + 2 Cob(II)yrinate a,c diamide + [Reduced NADPH---hemoprotein reductase] <=> 2 Triphosphate + 2 Adenosyl cobyrinate a,c diamide + [Oxidized NADPH---hemoprotein reductase] (R12184, EC 2.5.1.17). Catalysed by cob(I)alamin adenosyltransferase: HOP40_14490; cob(I)alamin adenosyltransferase: cobO (HOP40_18670).
Step 2: Adenosyl cobyrinate a,c diamide => Adenosyl cobyrinate hexaamide. Adenosyl cobyrinate a,c diamide + 4 L-Glutamine + 4 ATP + 4 H2O <=> Adenosyl cobyrinate hexaamide + 4 L-Glutamate + 4 Orthophosphate + 4 ADP (R05225, EC 6.3.5.10). Catalysed by adenosylcobyric acid synthase: HOP40_18660.
Step 3: Adenosyl cobyrinate hexaamide => Adenosyl cobinamide. ATP + Adenosyl cobyrinate hexaamide + (R)-1-Aminopropan-2-ol <=> ADP + Orthophosphate + Adenosyl cobinamide (R07302, EC 6.3.1.10). Catalysed by adenosylcobinamide-phosphate synthase: HOP40_18650.
Step 4: Adenosyl cobinamide => Adenosyl cobinamide phosphate. Adenosyl cobinamide + ATP <=> Adenosyl cobinamide phosphate + ADP (R05221, EC 2.7.1.156). Catalysed by adenosylcobinamide kinase / adenosylcobinamide-phosphate guanylyltransferase: HOP40_18875. Alternatively: Adenosyl cobinamide + GTP <=> Adenosyl cobinamide phosphate + GDP (R06558, EC 2.7.1.156). Catalysed by adenosylcobinamide kinase / adenosylcobinamide-phosphate guanylyltransferase: HOP40_18875.
- Alternative to steps 3-4: Adenosyl cobyrinate hexaamide => Adenosyl cobinamide phosphate. Adenosyl cobyrinate hexaamide + D-1-Aminopropan-2-ol O-phosphate + ATP <=> Adenosyl cobinamide phosphate + ADP + Orthophosphate (R06529, EC 6.3.1.10). Catalysed by adenosylcobinamide-phosphate synthase: HOP40_18650.
Step 5: Adenosyl cobinamide phosphate => Adenosine-GDP-cobinamide. Adenosyl cobinamide phosphate + GTP <=> Adenosine-GDP-cobinamide + Diphosphate (R05222, EC 2.7.7.62). Catalysed by adenosylcobinamide kinase / adenosylcobinamide-phosphate guanylyltransferase: HOP40_18875.
Step 6: New starting compound: Dimethylbenzimidazole => N1-(5-Phospho-alpha-D-ribosyl)-5,6-dimethylbenzimidazole. Nicotinate D-ribonucleotide + Dimethylbenzimidazole <=> Nicotinate + N1-(5-Phospho-alpha-D-ribosyl)-5,6-dimethylbenzimidazole + H+ (R04148, EC 2.4.2.21). Catalysed by nicotinate-nucleotide--dimethylbenzimidazole phosphoribosyltransferase: cobT (HOP40_18750), HOP40_18870.
Step 7: N1-(5-Phospho-alpha-D-ribosyl)-5,6-dimethylbenzimidazole => alpha-Ribazole. N1-(5-Phospho-alpha-D-ribosyl)-5,6-dimethylbenzimidazole + H2O <=> alpha-Ribazole + Orthophosphate (R04594, EC 3.1.3.73). Catalysed by alpha-ribazole phosphatase: HOP40_14140; ribonuclease H / adenosylcobalamin/alpha-ribazole phosphatase: HOP40_29700.
Step 8: Adenosine-GDP-cobinamide + alpha-Ribazole => Cobamide coenzyme. Cobamide coenzyme + GMP <=> Adenosine-GDP-cobinamide + alpha-Ribazole (R05223, EC 2.7.8.26). Catalysed by adenosylcobinamide-GDP ribazoletransferase: HOP40_18865.

Reaction sequence 2:
Step 1: L-Glutamyl-tRNA(Glu) => (S)-4-Amino-5-oxopentanoate. L-Glutamyl-tRNA(Glu) + NADPH + H+ <=> (S)-4-Amino-5-oxopentanoate + tRNA(Glu) + NADP+ (R04109, EC 1.2.1.70). Catalysed by glutamyl-tRNA reductase: HOP40_11255.
Step 2: (S)-4-Amino-5-oxopentanoate => 5-Aminolevulinate. 5-Aminolevulinate <=> (S)-4-Amino-5-oxopentanoate (R02272, EC 5.4.3.8). Catalysed by glutamate-1-semialdehyde 2,1-aminomutase: hemL (HOP40_11285), HOP40_15470.
Step 3: 5-Aminolevulinate => Porphobilinogen. 2 5-Aminolevulinate <=> Porphobilinogen + 2 H2O (R00036, EC 4.2.1.24). Catalysed by porphobilinogen synthase: hemB (HOP40_11270).
Step 4: Porphobilinogen => Hydroxymethylbilane. 4 Porphobilinogen + H2O <=> Hydroxymethylbilane + 4 Ammonia (R00084, EC 2.5.1.61). Catalysed by hydroxymethylbilane synthase: hemC (HOP40_11260).
Step 5: Hydroxymethylbilane => Uroporphyrinogen III. Hydroxymethylbilane <=> Uroporphyrinogen III + H2O (R03165, EC 4.2.1.75). Catalysed by uroporphyrinogen-III synthase: HOP40_02780; uroporphyrinogen III methyltransferase / synthase: HOP40_11265.
Step 6: Uroporphyrinogen III => Coproporphyrinogen III. Uroporphyrinogen III <=> Coproporphyrinogen III + 4 CO2 (R03197, EC 4.1.1.37). Catalysed by uroporphyrinogen decarboxylase: hemE (HOP40_29905).
Step 7: Coproporphyrinogen III => Coproporphyrin III. Coproporphyrinogen III + 3 Oxygen <=> Coproporphyrin III + 3 Hydrogen peroxide (R04178, EC 1.3.3.15). Catalysed by protoporphyrinogen/coproporphyrinogen III oxidase: hemG (HOP40_29900).
Step 8: Coproporphyrin III => Fe-coproporphyrin III. Fe-coproporphyrin III + 2 H+ <=> Coproporphyrin III + Fe2+ (R11329, EC 4.99.1.9). Catalysed by protoporphyrin/coproporphyrin ferrochelatase: HOP40_24570.
Step 9: Fe-coproporphyrin III => Heme. Fe-coproporphyrin III + 2 Hydrogen peroxide <=> Heme + 2 CO2 + 4 H2O (R11522, EC 1.3.98.5). Catalysed by hydrogen peroxide-dependent heme synthase: HOP40_29885.

Reaction sequence 3:
Step 1: L-Glutamyl-tRNA(Glu) => (S)-4-Amino-5-oxopentanoate. Reaction R04109 (HOP40_11255), as in step 1 of reaction sequence 2.
Step 2: (S)-4-Amino-5-oxopentanoate => 5-Aminolevulinate. Reaction R02272 (hemL, HOP40_15470), as in step 2 of reaction sequence 2.
Step 3: 5-Aminolevulinate => Porphobilinogen. Reaction R00036 (hemB), as in step 3 of reaction sequence 2.
Step 4: Porphobilinogen => Hydroxymethylbilane. Reaction R00084 (hemC), as in step 4 of reaction sequence 2.
Step 5: Hydroxymethylbilane => Uroporphyrinogen III. Reaction R03165 (HOP40_02780, HOP40_11265), as in step 5 of reaction sequence 2.
Step 6: Uroporphyrinogen III => Precorrin 2. 2 S-Adenosyl-L-methionine + Uroporphyrinogen III <=> 2 S-Adenosyl-L-homocysteine + Precorrin 2 (R03194, EC 2.1.1.107). Catalysed by uroporphyrin-III C-methyltransferase / precorrin-2 dehydrogenase / sirohydrochlorin ferrochelatase: cobA (HOP40_18720); uroporphyrinogen III methyltransferase / synthase: HOP40_11265.
Step 7: Precorrin 2 => Sirohydrochlorin. Precorrin 2 + NAD+ <=> Sirohydrochlorin + NADH + H+ (R03947, EC 1.3.1.76). Catalysed by uroporphyrin-III C-methyltransferase / precorrin-2 dehydrogenase / sirohydrochlorin ferrochelatase: cobA.
Step 8: Sirohydrochlorin => Siroheme. Siroheme + 2 H+ <=> Fe2+ + Sirohydrochlorin (R02864, EC 4.99.1.4). Catalysed by uroporphyrin-III C-methyltransferase / precorrin-2 dehydrogenase / sirohydrochlorin ferrochelatase: cobA.

Reaction sequence 4 (genes listed for only part of it):
Step 1: Uroporphyrinogen III => Precorrin 2. Reaction R03194 (cobA, HOP40_11265), as in step 6 of reaction sequence 3.
Step 2: Precorrin 2 => Sirohydrochlorin. Reaction R03947 (cobA), as in step 7 of reaction sequence 3.
Step 3: Sirohydrochlorin => Cobalt-sirohydrochlorin. Sirohydrochlorin + Cobalt ion <=> Cobalt-sirohydrochlorin + 2 H+ (R05807, EC 4.99.1.3). Catalysed by sirohydrochlorin cobaltochelatase: HOP40_18715.
Step 4: Cobalt-sirohydrochlorin => Cobalt-factor III. Cobalt-sirohydrochlorin + S-Adenosyl-L-methionine <=> Cobalt-factor III + S-Adenosyl-L-homocysteine (R05808, EC 2.1.1.151). Catalysed by precorrin-2/cobalt-factor-2 C20-methyltransferase: cobI (HOP40_18745).
Step 5: Cobalt-factor III => Cobalt-precorrin 4. S-Adenosyl-L-methionine + Cobalt-factor III + Reduced acceptor <=> S-Adenosyl-L-homocysteine + Cobalt-precorrin 4 + Acceptor (R11580, EC 2.1.1.272). Catalysed by cobalt-precorrin 5A hydrolase / cobalt-factor III methyltransferase / precorrin-3B C17-methyltransferase: cobJ (HOP40_18705).
Step 6: Cobalt-precorrin 4 => Cobalt-precorrin 5A. Cobalt-precorrin 4 + S-Adenosyl-L-methionine <=> Cobalt-precorrin 5A + S-Adenosyl-L-homocysteine (R05810, EC 2.1.1.271). Catalysed by precorrin-4/cobalt-precorrin-4 C11-methyltransferase: cobM (HOP40_18695).
Step 7: Cobalt-precorrin 5A => Cobalt-precorrin 5B. Cobalt-precorrin 5A + H2O <=> Cobalt-precorrin 5B + Acetaldehyde (R07772, EC 3.7.1.12). Catalysed by cobalt-precorrin 5A hydrolase / cobalt-factor III methyltransferase / precorrin-3B C17-methyltransferase: cobJ.
Step 8: Cobalt-precorrin 5B => Cobalt-precorrin 6. Reaction R07773. No gene is listed for this step.
Step 9: Cobalt-precorrin 6 => Cobalt-dihydro-precorrin 6. Cobalt-precorrin 6 + NADH + H+ <=> Cobalt-dihydro-precorrin 6 + NAD+ (R05812, EC 1.3.1.106). Catalysed by precorrin-6A/cobalt-precorrin-6A reductase: HOP40_19285.
Step 10: Cobalt-dihydro-precorrin 6 => Cobalt-precorrin 7. Cobalt-dihydro-precorrin 6 + S-Adenosyl-L-methionine <=> Cobalt-precorrin 7 + S-Adenosyl-L-homocysteine + CO2 (R07774, EC 2.1.1.196). Catalysed by precorrin-6B C5,15-methyltransferase / cobalt-precorrin-6B C5,C15-methyltransferase: cbiE (HOP40_18700).
Step 11: Cobalt-precorrin 7 => Cobalt-precorrin 8. Cobalt-precorrin 7 + S-Adenosyl-L-methionine <=> Cobalt-precorrin 8 + S-Adenosyl-L-homocysteine (R07775, EC 2.1.1.289). Catalysed by precorrin-6B C5,15-methyltransferase / cobalt-precorrin-6B C5,C15-methyltransferase: cbiE.
Step 12: Cobalt-precorrin 8 <=> Cobyrinate (R05814, EC 5.4.99.60). Catalysed by precorrin-8X/cobalt-precorrin-8 methylmutase: HOP40_18710.
Step 13: Cobyrinate => Cob(II)yrinate a,c diamide. Cobyrinate + 2 L-Glutamine + 2 ATP + 2 H2O <=> Cob(II)yrinate a,c diamide + 2 L-Glutamate + 2 ADP + 2 Orthophosphate (R05815, EC 6.3.5.11). Catalysed by cobyrinic acid a,c-diamide synthase: HOP40_18680.

Reaction sequence 5 (genes listed for only part of it):
Step 1: Uroporphyrinogen III => Precorrin 2. Reaction R03194 (cobA, HOP40_11265), as in step 6 of reaction sequence 3.
Step 2: Precorrin 2 => Precorrin 3A. S-Adenosyl-L-methionine + Precorrin 2 <=> S-Adenosyl-L-homocysteine + Precorrin 3A + H+ (R03948, EC 2.1.1.130). Catalysed by precorrin-2/cobalt-factor-2 C20-methyltransferase: cobI.
Step 3: Precorrin 3A => Precorrin 3B. Reaction R05217. No gene is listed for this step.
Step 4: Precorrin 3B => Precorrin 4. S-Adenosyl-L-methionine + Precorrin 3B <=> S-Adenosyl-L-homocysteine + Precorrin 4 (R05180, EC 2.1.1.131). Catalysed by cobalt-precorrin 5A hydrolase / cobalt-factor III methyltransferase / precorrin-3B C17-methyltransferase: cobJ.
Step 5: Precorrin 4 => Precorrin 5. S-Adenosyl-L-methionine + Precorrin 4 <=> S-Adenosyl-L-homocysteine + Precorrin 5 (R05181, EC 2.1.1.133). Catalysed by precorrin-4/cobalt-precorrin-4 C11-methyltransferase: cobM.
Step 6: Precorrin 5 => Precorrin 6X. Precorrin 6X + Acetate + S-Adenosyl-L-homocysteine <=> Precorrin 5 + S-Adenosyl-L-methionine + H2O (R05219, EC 2.1.1.152). Catalysed by precorrin-6A synthase: HOP40_19290.
Step 7: Precorrin 6X => Precorrin 6Y. Precorrin 6Y + NADP+ <=> Precorrin 6X + NADPH + H+ (R05150, EC 1.3.1.54). Catalysed by precorrin-6A/cobalt-precorrin-6A reductase: HOP40_19285.
Step 8: Precorrin 6Y => Precorrin 8X. 2 S-Adenosyl-L-methionine + Precorrin 6Y <=> 2 S-Adenosyl-L-homocysteine + Precorrin 8X + CO2 (R05149, EC 2.1.1.132). Catalysed by precorrin-6B C5,15-methyltransferase / cobalt-precorrin-6B C5,C15-methyltransferase: cbiE.
Step 9: Precorrin 8X <=> Hydrogenobyrinate (R05177, EC 5.4.99.61). Catalysed by precorrin-8X/cobalt-precorrin-8 methylmutase: HOP40_18710.
Step 10: Hydrogenobyrinate => Hydrogenobyrinate a,c diamide. Hydrogenobyrinate + 2 L-Glutamine + 2 ATP + 2 H2O <=> Hydrogenobyrinate a,c diamide + 2 Orthophosphate + 2 L-Glutamate + 2 ADP (R05224, EC 6.3.5.9). Catalysed by cobyrinic acid a,c-diamide synthase: HOP40_18680.
Step 11: Hydrogenobyrinate a,c diamide => Cob(II)yrinate a,c diamide. Hydrogenobyrinate a,c diamide + Cobalt ion + ATP + H2O <=> Cob(II)yrinate a,c diamide + Orthophosphate + ADP + H+ (R05227, EC 6.6.1.2). Catalysed by cobaltochelatase CobN: cobN (HOP40_18740).

Reaction sequence 6 (genes listed for only part of it):
Step 1: L-Glutamate => L-Glutamyl-tRNA(Glu). tRNA(Glu) + L-Glutamate + ATP <=> L-Glutamyl-tRNA(Glu) + Diphosphate + AMP (R05578, EC 6.1.1.17). Catalysed by glutamyl-tRNA synthetase: HOP40_15120.
Step 2: L-Glutamyl-tRNA(Glu) => (S)-4-Amino-5-oxopentanoate. Reaction R04109 (HOP40_11255), as in step 1 of reaction sequence 2.
Step 3: (S)-4-Amino-5-oxopentanoate => 5-Aminolevulinate. Reaction R02272 (hemL, HOP40_15470), as in step 2 of reaction sequence 2.
Step 4: 5-Aminolevulinate => Porphobilinogen. Reaction R00036 (hemB), as in step 3 of reaction sequence 2.
Step 5: Porphobilinogen => Hydroxymethylbilane. Reaction R00084 (hemC), as in step 4 of reaction sequence 2.
Step 6: Hydroxymethylbilane => Uroporphyrinogen III. Reaction R03165 (HOP40_02780, HOP40_11265), as in step 5 of reaction sequence 2.
Step 7: Uroporphyrinogen III => Coproporphyrinogen III. Reaction R03197 (hemE), as in step 6 of reaction sequence 2.
Step 8: Coproporphyrinogen III => Protoporphyrinogen IX. Reaction R03220 or R06895. No gene is listed for this step.
Step 9: Protoporphyrinogen IX => Protoporphyrin. Protoporphyrinogen IX + 3 Oxygen <=> Protoporphyrin + 3 Hydrogen peroxide (R03222, EC 1.3.3.4). Catalysed by protoporphyrinogen/coproporphyrinogen III oxidase: hemG.
Step 10: Protoporphyrin => Heme. Protoporphyrin + Fe2+ <=> Heme + 2 H+ (R00310, EC 4.98.1.1). Catalysed by protoporphyrin/coproporphyrin ferrochelatase: HOP40_24570.

Further reactions:
- Cob(I)yrinate a,c diamide => Adenosyl cobyrinate a,c diamide. Cob(I)yrinate a,c diamide + ATP <=> Adenosyl cobyrinate a,c diamide + Triphosphate (R05220, EC 2.5.1.17). Catalysed by cob(I)alamin adenosyltransferase: HOP40_14490; cob(I)alamin adenosyltransferase: cobO.
- Uroporphyrinogen I => Coproporphyrinogen I. Uroporphyrinogen I <=> Coproporphyrinogen I + 4 CO2 (R04972, EC 4.1.1.37). Catalysed by uroporphyrinogen decarboxylase: hemE.
- Protoporphyrin => Magnesium protoporphyrin. ATP + Protoporphyrin + Magnesium cation + H2O <=> ADP + Orthophosphate + Magnesium protoporphyrin + 2 H+ (R03877, EC 6.6.1.1). Catalysed by magnesium chelatase subunit D: HOP40_01885, HOP40_18665; magnesium chelatase subunit I: HOP40_24800.
- Fe2+ => Fe3+. Oxygen + 4 Fe2+ + 4 H+ <=> 4 Fe3+ + 2 H2O (R00078, EC 1.16.3.1). Catalysed by bacterioferritin: bfr (HOP40_25150); bacterioferritin B: HOP40_07395; multicopper oxidase: HOP40_20320.
- Biliverdin => Bilirubin. Bilirubin + Oxidised coenzyme F420-(gamma-Glu)n <=> Biliverdin + Reduced coenzyme F420-(gamma-Glu)n (R12481, EC 1.3.98.-). Catalysed by F420H(2)-dependent biliverdin reductase: HOP40_01430.
- Heme => Heme O. Heme + H2O + trans,trans-Farnesyl diphosphate <=> Heme O + Diphosphate (R07411, EC 2.5.1.141). Catalysed by heme o synthase: HOP40_24250.
- Heme => Biliverdin-IX-delta + Fe2+. Heme + 3 Reduced acceptor + 3 Oxygen <=> Biliverdin-IX-delta + CO + Fe2+ + 3 Acceptor + 3 H2O (R11816, EC 1.14.99.58). Catalysed by heme oxygenase (biliverdin-IX-beta and delta-forming): HOP40_16700.
- Heme => Biliverdin-IX-beta + Fe2+. Heme + 3 Reduced acceptor + 3 Oxygen <=> Biliverdin-IX-beta + CO + Fe2+ + 3 Acceptor + 3 H2O (R11817, EC 1.14.99.58). Catalysed by heme oxygenase (biliverdin-IX-beta and delta-forming): HOP40_16700.
- Cob(I)alamin => Cobamide coenzyme. ATP + Cob(I)alamin <=> Triphosphate + Cobamide coenzyme (R01492, EC 2.5.1.17). Catalysed by cob(I)alamin adenosyltransferase: HOP40_14490; cob(I)alamin adenosyltransferase: cobO.
- Cobinamide => Adenosyl cobinamide. ATP + Cobinamide <=> Triphosphate + Adenosyl cobinamide (R07268, EC 2.5.1.17). Catalysed by cob(I)alamin adenosyltransferase: HOP40_14490; cob(I)alamin adenosyltransferase: cobO.

Other genes on the map:
- HOP40_24290: heme
- [EC:6.6.1.1]

The pathway described above: Porphyrin metabolism - Pseudonocardia broussonetiae
KEGG pathway pbro00860
Class: Metabolism > Metabolism of cofactors and vitamins

Modules complete in this genome:
- Cobalamin biosynthesis, cobyrinate a,c-diamide => cobalamin (M00122)
- Siroheme biosynthesis, glutamyl-tRNA => siroheme (M00846)
- Heme biosynthesis, bacteria, glutamyl-tRNA => coproporphyrin III => heme (M00926)
